A KEGG organism pathway
Organism: Desulfitobacterium dichloroeliminans (Prokaryotes > Bacteria > Clostridia > Desulfitobacterium)
Projected from a reference pathway through KEGG orthologs, so not all of it need apply to this organism.

## Reactions
2-Methoxy-6-all-trans-polyprenyl-1,4-benzoquinol => 5-Methoxy-2-methyl-3-(all-trans-polyprenyl)benzene-1,4-diol. S-Adenosyl-L-methionine + 2-Methoxy-6-all-trans-polyprenyl-1,4-benzoquinol <=> S-Adenosyl-L-homocysteine + 5-Methoxy-2-methyl-3-(all-trans-polyprenyl)benzene-1,4-diol (R09737, EC 2.1.1.201). Catalysed by demethylmenaquinone methyltransferase / 2-methoxy-6-polyprenyl-1,4-benzoquinol methylase: Desdi_2141.
1,4-Dihydroxy-2-naphthoate + all-trans-Polyprenyl diphosphate => Demethylmenaquinol. all-trans-Polyprenyl diphosphate + 1,4-Dihydroxy-2-naphthoate <=> Demethylmenaquinol + Diphosphate + CO2 (R10757, EC 2.5.1.74). Catalysed by 1,4-dihydroxy-2-naphthoate polyprenyltransferase: Desdi_2776.
Demethylmenaquinol => Menaquinol. Demethylmenaquinol + S-Adenosyl-L-methionine <=> Menaquinol + S-Adenosyl-L-homocysteine (R09736, EC 2.1.1.163). Catalysed by demethylmenaquinone methyltransferase / 2-methoxy-6-polyprenyl-1,4-benzoquinol methylase: Desdi_2141.
2-Polyprenyl-6-methoxy-1,4-benzoquinone + S-Adenosyl-L-methionine <=> 2-Polyprenyl-3-methyl-6-methoxy-1,4-benzoquinone + S-Adenosyl-L-homocysteine (R08774). Catalysed by demethylmenaquinone methyltransferase / 2-methoxy-6-polyprenyl-1,4-benzoquinol methylase: Desdi_2141.

The pathway described above: Ubiquinone and other terpenoid-quinone biosynthesis - Desulfitobacterium dichloroeliminans
KEGG pathway ddl00130
Class: Metabolism > Metabolism of cofactors and vitamins

Ubiquinone (UQ), also called coenzyme Q, and plastoquinone (PQ) are electron carriers in oxidative phosphorylation and photosynthesis, respectively. The quinoid nucleus of ubiquinone is derived from the shikimate pathway; 4-hydroxybenzoate is directly formed from chorismate in bacteria, while it can be formed from either chorismate or tyrosine in yeast. The following biosynthesis of terpenoid moiety involves reactions of prenylation, decarboxylation, and three hydroxylations alternating with three methylations. The order of these reactions are somewhat different between bacteria and yeast. Phylloquinone (vitamin K1), menaquinone (vitamin K2), and tocopherol (vitamin E) are fat-soluble vitamins. Phylloquinone is a compound present in all photosynthetic plants serving as a cofactor for photosystem I-mediated electron transport. Menaquinone is an obligatory component of the electron-transfer pathway in bacteria.
